tRNA modification in Candidatus Fonsibacter ubiquis LSUCC0530

Genome GCF_002688585.1 (Alphaproteobacteria); 26 of 67 orthologous groups present.

- DusA, tRNA-dihydrouridine synthase (COG0042; EC 1.3.1.91): CR143_RS01930 (WP_099340166.1, 331 aa)
- MiaA, tRNA A37 N6-isopentenylltransferase MiaA (COG0324; EC 2.5.1.75): CR143_RS01360 (WP_099340058.1, 304 aa)
- MiaB, tRNA A37 methylthiotransferase MiaB (COG0621; EC 2.8.4.3): CR143_RS06215 (WP_099340960.1, 445 aa)
- TsaB, tRNA A37 threonylcarbamoyladenosine modification protein TsaB (COG1214): CR143_RS06210 (WP_099340959.1, 186 aa)
- TsaC, tRNA A37 threonylcarbamoyladenosine synthetase subunit TsaC/SUA5/YrdC (COG0009; EC 2.7.7.87): CR143_RS01705 (WP_099340122.1, 318 aa)
- TsaD, tRNA A37 threonylcarbamoyltransferase TsaD (COG0533; EC 2.3.1.234): CR143_RS05855 (WP_099340890.1, 357 aa)
- TsaE, tRNA A37 threonylcarbamoyladenosine biosynthesis protein TsaE (COG0802): CR143_RS00085 (WP_099339823.1, 152 aa)
- TrmB, tRNA G46 N7-methylase TrmB (COG0220; EC 2.1.1.33): CR143_RS06240 (WP_099340965.1, 216 aa)
- TrmD, tRNA G37 N-methylase TrmD (COG0336; EC 2.1.1.228): CR143_RS05655 (WP_099340852.1, 228 aa)
- MnmA, tRNA U34 2-thiouridine synthase MnmA/TrmU, contains the PP-loop ATPase domain (COG0482; EC 2.8.1.13): CR143_RS01840 (WP_099340149.1, 378 aa)
- MnmE, tRNA U34 5-carboxymethylaminomethyl modifying GTPase MnmE/TrmE (COG0486): CR143_RS06050 (WP_099340927.1, 441 aa)
- MnmG, tRNA U34 5-carboxymethylaminomethyl modifying enzyme MnmG/GidA (COG0445): CR143_RS06055 (WP_099340928.1, 622 aa)
- PcnB, tRNA nucleotidyltransferase/poly(A) polymerase (COG0617; EC 2.7.7.72): CR143_RS04490 (WP_099340639.1, 396 aa)
- SpoU, tRNA G18 (ribose-2'-O)-methylase SpoU (COG0566; EC 2.1.1.34): CR143_RS02210 (WP_099340217.1, 245 aa)
- TadA, tRNA(Arg) A34 adenosine deaminase TadA (COG0590; EC 3.5.4.33): CR143_RS04695 (WP_204524595.1, 152 aa)
- RluF, tRNA(Tyr)-35 pseudouridylate synthase RluF (COG1187): CR143_RS04700 (WP_099340675.1, 246 aa)
- Tgt, Queuine/archaeosine tRNA-ribosyltransferase (COG0343; EC 2.4.2.29): CR143_RS02790 (WP_099340319.1, 371 aa)
- TilS, tRNA(Ile)-lysidine synthase TilS/MesJ or tRNA-C32 2-thiocytidine synthase TtcA (COG0037; EC 6.3.4.19;EC 2.8.1.-): CR143_RS01525 (WP_099340995.1, 444 aa)
- Trm7, tRNA-C32/G34 (ribose-2'-O)-methylase Trm7 (COG0293; EC 2.1.1.205): CR143_RS03755 (WP_099340500.1, 212 aa)
- TrmJ, tRNA-C32,U32 (ribose-2'-O)-methylase TrmJ or a related methyltransferase (COG0565; EC 2.1.1.200): CR143_RS02010 (WP_099340182.1, 243 aa)
- CmoM, tRNA-U34 5-carboxymethoxyuridine methylase CmoM (COG2227; EC:2.1.1.-): CR143_RS00475 (WP_099339897.1, 336 aa), CR143_RS00930 (WP_099339983.1, 246 aa), CR143_RS01100 (WP_099340013.1, 396 aa), CR143_RS01250 (WP_099340042.1, 227 aa)
- TapT, tRNA-U47 aminocarboxypropyltransferase TapT (COG1187; EC:2.5.1.25): CR143_RS04700 (WP_099340675.1, 246 aa)
- TrmL, tRNA(Leu) C34 or U34 (ribose-2'-O)-methylase TrmL, contains SPOUT domain (COG0219; EC 2.1.1.207): CR143_RS04475 (WP_099340637.1, 151 aa)
- TrmR, tRNA 5-hydroxyU34 O-methylase TrmR/YrrM (COG4122; EC 2.1.1.-): CR143_RS02510 (WP_099340268.1, 219 aa)
- TruA, tRNA-U38,U39,U40 pseudouridine synthase TruA (COG0101; EC 5.4.99.12): CR143_RS05315 (WP_099340789.1, 245 aa)
- TruB, tRNA-U55 pseudouridine synthase TruB (COG0130; EC 5.4.99.25): CR143_RS06260 (WP_099340969.1, 292 aa)
Not found in this genome: MiaE (COG4445), TcdA (COG1179), Bud32 (COG3642), Pcc1 (COG2892), Trm11 (COG1041), MnmC (COG4121), QueA (COG0809), QueC (COG0603), QueD (COG0720), QueE (COG0602), QueFC (COG0780), QueG (COG1600), CCA1 (COG1746), Cgi121 (COG1617), Gcd14 (COG2519), Pus10 (COG1258), SEN2 (COG1676), SelU (COG2603), Tan1 (COG1818), Thg1 (COG4021), TiaS (COG1571), TmcA (COG1444), TmcAL (COG1323), Trl1 (COG5324), Trm4 (COG0144), Trm5 (COG2520), TrmA (COG2265), TrmFO (COG1206), Dcm (COG0270), CmoB (COG0500), TrmK (COG2384), TrmN6 (COG4123), TrmO (COG1720), TrmY (COG1901), Trm1 (COG1867), Trm10 (COG2419), Trm14 (COG0116), TruD (COG0585), Tyw1 (COG0731), Tyw3 (COG1590),  (COG2117)
